DNA replication in Gossypium raimondii

Class: Genetic information processing. Proteins placed by automatic annotation (unreviewed entries).

Member: ribonucleoside-diphosphate reductase (EC 1.17.4.1). Genes: B456_002G149900 (A0A0D2MBA6), B456_003G048900 (A0A0D2QFR9)
  a 2'-deoxyribonucleoside 5'-diphosphate + [thioredoxin]-disulfide + H2O = a ribonucleoside 5'-diphosphate + [thioredoxin]-dithiol [RHEA:23252]
